DTDP-L-rhamnose biosynthesis in Parvibaculum lavamentivorans DS-1

Class: Carbohydrate biosynthesis. Proteins placed by automatic annotation (unreviewed entries).

Member: dTDP-4-dehydrorhamnose 3,5-epimerase (EC 5.1.3.13). Genes: Plav_3305 (A7HYC7)
  dTDP-4-dehydro-6-deoxy-alpha-D-glucose = dTDP-4-dehydro-beta-L-rhamnose [RHEA:16969]
